Bile acid biosynthesis in Orthonyx spaldingii

Class: Lipid metabolism. Proteins placed by automatic annotation (unreviewed entries).

Other members. Genes: Cyp7a1 (ORTSPA_R01121, A0A7K8GU14)
